KDO(2)-lipid A biosynthesis in Tepidimonas sediminis

Class: Glycolipid biosynthesis. Proteins placed by automatic annotation (unreviewed entries).

Other members. Genes: acpP (Tsedi_01299, A0A554WQ54)
